Urea cycle in Jannaschia helgolandensis

Class: Nitrogen metabolism. Proteins placed by automatic annotation (unreviewed entries).

Sub-pathway: L-ornithine and urea from L-arginine
Step 1 of 1: arginase (EC 3.5.3.1). Genes: SAMN04488526_0232 (A0A1H7FZW5)
  L-arginine + H2O = urea + L-ornithine [RHEA:20569]
